RNA degradation - Streptomyces cadmiisoli
KEGG pathway scad03018
Organism: Streptomyces cadmiisoli (Prokaryotes > Bacteria > Actinomycetota > Streptomyces)
Derived from the reference map by orthology, which does not show that the pathway is active here.
Class: Genetic Information Processing > Folding, sorting and degradation

Genes:
* DN051_25495: ribonuclease E/G [K08300; EC 3.1.26.12]
* DN051_23105: phosphopyruvate hydratase [K01689; EC 4.2.1.11]
* DN051_11860: polyribonucleotide nucleotidyltransferase [K00962; EC 2.7.7.8]
* DN051_11425: recombinase RecQ [K03654; EC 5.6.2.4]
* DN051_13510: hypothetical protein [K03654; EC 5.6.2.4]
* recQ (DN051_17285): DNA helicase RecQ [K03654; EC 5.6.2.4]
* DN051_13425: transcription termination factor Rho [K03628]
* DN051_34090: transcription termination factor Rho [K03628]
* DN051_11825: ribonuclease J [K12574; EC 3.1.-.-]
* DN051_09390: molecular chaperone DnaK [K04043]
* DN051_19035: molecular chaperone DnaK [K04043]
* groL (DN051_16585): chaperonin GroEL [K04077; EC 5.6.1.7]
* groL (DN051_21700): chaperonin GroEL [K04077; EC 5.6.1.7]
* DN051_21125: RNA degradosome polyphosphate kinase [K00937; EC 2.7.4.1]
* ppk2 (DN051_33875): polyphosphate kinase 2 [K22468; EC 2.7.4.34]
* DN051_19870: CCA tRNA nucleotidyltransferase [K00974; EC 2.7.7.72, 3.1.3.-, 3.1.4.-]
